Organism: Citrus clementina
Source: MapMan bin assignment (PLAZA 5.0)

Genes assigned to this bin (1):
- LOC18034501 (gamma-tubulin complex component 6)

MapMan bin: Cytoskeleton organisation > microtubular network > microtubule Tubulin heterodimer formation > gamma-Tubulin Ring Complex (gamma-TuRC) > component GCP6
Identifier: 20.1.2.1.6
Parent bin: Cytoskeleton organisation > microtubular network > microtubule Tubulin heterodimer formation > gamma-Tubulin Ring Complex (gamma-TuRC)
